One subsystem of EMBL GEMs Thermosynechococcus elongatus BP 1, a genome-scale metabolic model of Thermosynechococcus elongatus BP 1: 17 reactions and 24 genes.
The model file names no subsystems; reactions are grouped by the subsystem or pathway that their identifiers have in BiGG, VMH, KEGG or MetaCyc, so a group may be only a fragment of its pathway.

1. 3-deoxy-D-arabino-heptulosonate 7-phosphate synthetase, EC 2.5.1.54
   D-Erythrose 4-phosphate + H2O + Phosphoenolpyruvate => 2-Dehydro-3-deoxy-D-arabino-heptonate 7-phosphate + Phosphate  (cytosol)
   Genes: NP_681148.1 or NP_682359.1

2. 3-dehydroquinate synthase, EC 4.2.3.4
   2-Dehydro-3-deoxy-D-arabino-heptonate 7-phosphate => 3-Dehydroquinate + Phosphate  (cytosol)
   Genes: NP_681573.2

3. 3-dehydroquinate dehydratase, irreversible, EC 4.2.1.10
   3-Dehydroquinate => 3-Dehydroshikimate + H2O  (cytosol)
   Genes: NP_681284.1 or NP_681447.1

4. Shikimate dehydrogenase, EC 1.1.1.282
   3-Dehydroshikimate + H+ + NADPH <=> NADP+ + Shikimate  (cytosol)
   Genes: NP_681380.1

5. Shikimate kinase, EC 2.7.1.71
   ATP + Shikimate => ADP + H+ + Shikimate 5-phosphate  (cytosol)
   Genes: NP_681672.1

6. 3-phosphoshikimate 1-carboxyvinyltransferase, EC 2.5.1.19
   Phosphoenolpyruvate + Shikimate 5-phosphate <=> 5-O-(1-Carboxyvinyl)-3-phosphoshikimate + Phosphate  (cytosol)
   Genes: NP_681133.1

7. Chorismate synthase, EC 4.2.3.5
   5-O-(1-Carboxyvinyl)-3-phosphoshikimate => Chorismate + Phosphate  (cytosol)
   Genes: NP_681253.1

8. Anthranilate synthase, EC 4.1.3.27
   Chorismate + L-Glutamine => Anthranilate + L-Glutamate + H+ + Pyruvate  (cytosol)
   Genes: NP_682261.1 or (NP_682261.1 and NP_682462.1)

9. Anthranilate phosphoribosyltransferase, EC 2.4.2.18
   Anthranilate + 5-Phospho-alpha-D-ribose 1-diphosphate => Diphosphate + N-(5-Phospho-D-ribosyl)anthranilate  (cytosol)
   Genes: NP_682148.1 or NP_682261.1 or NP_682504.1

10. Phosphoribosylanthranilate isomerase (irreversible), EC 5.3.1.24
   N-(5-Phospho-D-ribosyl)anthranilate => 1-(2-Carboxyphenylamino)-1-deoxy-D-ribulose 5-phosphate  (cytosol)
   Genes: NP_683062.1

11. Indole-3-glycerol-phosphate synthase, EC 4.1.1.48
   1-(2-Carboxyphenylamino)-1-deoxy-D-ribulose 5-phosphate + H+ => C'-(3-Indolyl)-glycerol 3-phosphate + CO2 + H2O  (cytosol)
   Genes: NP_681487.2

12. Tryptophan synthase (indoleglycerol phosphate), EC 4.2.1.20
   C'-(3-Indolyl)-glycerol 3-phosphate + L-Serine => Glyceraldehyde 3-phosphate + H2O + L-Tryptophan  (cytosol)
   Genes: NP_681229.1 and NP_683264.1

13. Phenylalanine transaminase, EC 2.6.1.9
   2-Oxoglutarate + L-Phenylalanine <=> L-Glutamate + Phenylpyruvate  (cytosol)
   Genes: NP_681072.1 or NP_682840.1 or NP_682892.1 or NP_683147.1

14. Tyrosine transaminase, EC 2.6.1.1, 2.6.1.5, 2.6.1.57
   2-Oxoglutarate + L-Tyrosine <=> 3-(4-Hydroxyphenyl)pyruvate + L-Glutamate  (cytosol)
   Genes: NP_681072.1 or NP_682840.1 or NP_682892.1 or NP_683147.1

15. Chorismate mutase, EC 5.4.99.5
   Chorismate => Prephenate  (cytosol)
   Genes: NP_682593.1

16. Prephenate dehydrogenase, EC 1.3.1.12
   NAD+ + Prephenate => 3-(4-Hydroxyphenyl)pyruvate + CO2 + NADH  (cytosol)
   Genes: NP_683225.1

17. Prephenate dehydratase, EC 4.2.1.91
   H+ + Prephenate => CO2 + H2O + Phenylpyruvate  (cytosol)
   Genes: NP_682896.1

Subsystem: Tyrosine, Tryptophan, and Phenylalanine Metabolism